Organism: Dioscorea dumetorum
Source: MapMan bin assignment (PLAZA 5.0)

Genes assigned to this bin (1):
- DDU002G0244

MapMan bin: Cell cycle organisation > organelle division > plastid division > FtsZ ring placement > assembly regulator (ARC6)
Identifier: 13.6.1.2.5
Parent bin: Cell cycle organisation > organelle division > plastid division > FtsZ ring placement
